EMBL GEMs Peptoniphilus asaccharolyticus DSM 20463: Transport, Outer Membrane Porin
Organism: Peptoniphilus asaccharolyticus DSM 20463
19 reactions.
The model file names no subsystems; reactions are grouped by the subsystem or pathway that their identifiers have in BiGG, VMH, KEGG or MetaCyc, so a group may be only a fragment of its pathway.

reaction | equation | compartment | EC | gene rule | PMID
23CAMPtex: 23cAMP transport via diffusion (extracellular to periplasm) | 2',3'-Cyclic AMP [extracellular space] ⇌ 2',3'-Cyclic AMP [periplasm] | several | - | - | -
23CCMPtex: 23cCMP transport via diffusion (extracellular to periplasm) | 2',3'-Cyclic CMP [extracellular space] ⇌ 2',3'-Cyclic CMP [periplasm] | several | - | - | -
23CUMPtex: 23cUMP transport via diffusion (extracellular to periplasm) | 2',3'-Cyclic UMP [extracellular space] ⇌ 2',3'-Cyclic UMP [periplasm] | several | - | - | -
ADEtex: Adenine transport via diffusion (extracellular to periplasm) | Adenine [extracellular space] ⇌ Adenine [periplasm] | several | - | - | -
CD2tex: Cadmium (Cd+2) transport via diffusion (extracellular to periplasm) | Cadmium [extracellular space] ⇌ Cadmium [periplasm] | several | - | - | -
CLtex: Chloride (Cl-1) transport via diffusion (extracellular to periplasm) | Chloride [extracellular space] ⇌ Chloride [periplasm] | several | - | - | -
CYStex: L-cysteine transport via diffusion (extracellular to periplasm) | L-Cysteine [extracellular space] ⇌ L-Cysteine [periplasm] | several | - | - | -
DRIBtex: Deoxyribose transport via diffusion extracellular to periplasm | Deoxyribose [extracellular space] ⇌ Deoxyribose [periplasm] | several | - | - | -
FRUURtex: D-fructuronate transport via diffusion (extracellular) | D-Fructuronate [extracellular space] ⇌ D-Fructuronate [periplasm] | several | - | - | -
G3PGtex: Glycerophoglycerol transport via diffusion (extracellular to periplasm) | Glycerophosphoglycerol [extracellular space] ⇌ Glycerophosphoglycerol [periplasm] | several | - | - | -
GLUtex: L-glutamate transport via diffusion (extracellular to periplasm) | L-Glutamate [extracellular space] ⇌ L-Glutamate [periplasm] | several | - | - | -
H2Otex: H2O transport via diffusion (extracellular to periplasm) | H2O [extracellular space] ⇌ H2O [periplasm] | several | - | none (spontaneous) | -
HXAtex: Hexanoate transport via diffusion (extracellular to periplasm) | Hexanoate (n-C6:0) [extracellular space] ⇌ Hexanoate (n-C6:0) [periplasm] | several | - | - | -
Ktex: Potassium transport via diffusion (extracellular to periplasm) | Potassium [extracellular space] ⇌ Potassium [periplasm] | several | - | - | -
LALALGLUtex: L-alanyl-L-glutamate transport via diffusion (extracellular to periplasm) | L-alanine-L-glutamate [extracellular space] ⇌ L-alanine-L-glutamate [periplasm] | several | - | - | -
NACtex: Nicotinic acid transport via diffusion (extracellular to periplasm) | Nicotinate [extracellular space] ⇌ Nicotinate [periplasm] | several | - | - | -
NH4tex: Ammonia transport via diffusion (extracellular to periplasm) | Ammonium [extracellular space] ⇌ Ammonium [periplasm] | several | - | none (spontaneous) | -
TETtex: Tetrathionate transport via diffusion extracellular to periplasm | Tetrathionate [extracellular space] ⇌ Tetrathionate [periplasm] | several | - | - | -
TSULtex: Thiosulfate transport via diffusion (extracellular to periplasm) | Thiosulfate [extracellular space] ⇌ Thiosulfate [periplasm] | several | - | - | -